Pentose phosphate pathway in Listeria grayi DSM 20601
Subsystem of EMBL GEMs Listeria grayi DSM 20601, a genome-scale metabolic model of Listeria grayi DSM 20601. It holds 11 reactions and 12 genes.
The model file names no subsystems; reactions are grouped by the subsystem or pathway that their identifiers have in BiGG, VMH, KEGG or MetaCyc, so a group may be only a fragment of its pathway.

reaction | equation | compartment | EC | gene rule | PMID
2-dehydro-3-deoxy-phosphogluconate aldolase | 2-Dehydro-3-deoxy-D-gluconate 6-phosphate → Glyceraldehyde 3-phosphate + Pyruvate | cytosol | 4.1.2.55 | EL241_RS02355 [WP_003757611_1] | -
Transaldolase | Glyceraldehyde 3-phosphate + Sedoheptulose 7-phosphate ⇌ D-Erythrose 4-phosphate + D-Fructose 6-phosphate | cytosol | 2.2.1.2 | fsa [WP_003756879_1] | -
Sedoheptulose 1,7-bisphosphate D-glyceraldehyde-3-phosphate-lyase | Sedoheptulose 1,7-bisphosphate ⇌ Dihydroxyacetone phosphate + D-Erythrose 4-phosphate | cytosol | 4.1.2.13 | WP_003757275.1 | -
Transketolase | D-Erythrose 4-phosphate + D-Xylulose 5-phosphate ⇌ D-Fructose 6-phosphate + Glyceraldehyde 3-phosphate | cytosol | 2.2.1.1 | tkt [WP_003755386_1] or (WP_003759008.1 and WP_077904821.1) | -
Transketolase | Alpha-D-Ribose 5-phosphate + D-Xylulose 5-phosphate ⇌ Glyceraldehyde 3-phosphate + Sedoheptulose 7-phosphate | cytosol | 2.2.1.1 | tkt [WP_003755386_1] or (WP_003759008.1 and WP_077904821.1) | -
Glucose 6-phosphate dehydrogenase | D-Glucose 6-phosphate + NADP+ ⇌ 6-phospho-D-glucono-1,5-lactone + H+ + NADPH | cytosol | 1.1.1.49 | zwf [WP_003758325_1] | -
6-phosphogluconolactonase | 6-phospho-D-glucono-1,5-lactone + H2O → 6-Phospho-D-gluconate + H+ | cytosol | 3.1.1.31 | WP_003757946.1 | -
Phosphogluconate dehydrogenase | 6-Phospho-D-gluconate + NADP+ → CO2 + NADPH + D-Ribulose 5-phosphate | cytosol | 1.1.1.44 | WP_003756001.1 | -
Ribulose 5-phosphate 3-epimerase | D-Ribulose 5-phosphate ⇌ D-Xylulose 5-phosphate | cytosol | 5.1.3.1 | WP_003758613.1 | -
Ribose-5-phosphate isomerase | Alpha-D-Ribose 5-phosphate ⇌ D-Ribulose 5-phosphate | cytosol | 5.3.1.6 | WP_003754952.1 | -
Glucose 6 phosphate isomerase | D-Glucose 6-phosphate ⇌ Beta D glucose 6 phosphate | cytosol | 5.3.1.9 | EL241_RS11325 [WP_003759211_1] | -

Genes: EL241_RS02355, WP_003757275.1, zwf, EL241_RS11325, WP_003756001.1, WP_003757946.1, WP_003758613.1, WP_003754952.1, fsa, tkt, WP_003759008.1, WP_077904821.1